Pentose and glucuronate interconversion in Ascidiaceihabitans donghaensis

Class: Carbohydrate metabolism. Proteins placed by automatic annotation (unreviewed entries).

Member: glucuronate isomerase (EC 5.3.1.12). Genes: uxaC (ASD8599_02763, A0A2R8BG29)
  D-glucuronate = D-fructuronate [RHEA:13049]
Member: mannonate dehydratase (EC 4.2.1.8). Genes: uxuA (ASD8599_02764, A0A2R8BG00)
  D-mannonate = 2-dehydro-3-deoxy-D-gluconate + H2O [RHEA:20097]
